MapMan bin: Chromatin organisation > post-translational histone modification > histone lysine methylation > JmjC group histone demethylase activities
Species: Anthoceros agrestis
Database: MapMan bin assignment (PLAZA 5.0)
Identifier: 12.3.3.8
Parent bin: Chromatin organisation > post-translational histone modification > histone lysine methylation
Child terms with annotated genes: Chromatin organisation > post-translational histone modification > histone lysine methylation > JmjC group histone demethylase activities > histone demethylase (KDM3) (1); Chromatin organisation > post-translational histone modification > histone lysine methylation > JmjC group histone demethylase activities > histone demethylase (KDM5) (1); Chromatin organisation > post-translational histone modification > histone lysine methylation > JmjC group histone demethylase activities > histone demethylase (JMJD6) (4); Chromatin organisation > post-translational histone modification > histone lysine methylation > JmjC group histone demethylase activities > histone demethylase (PKDM7) (1); Chromatin organisation > post-translational histone modification > histone lysine methylation > JmjC group histone demethylase activities > histone demethylase (PKDM8) (1); Chromatin organisation > post-translational histone modification > histone lysine methylation > JmjC group histone demethylase activities > histone demethylase (PKDM11) (1); Chromatin organisation > post-translational histone modification > histone lysine methylation > JmjC group histone demethylase activities > histone demethylase (PKDM12) (1)

Chromatin organisation > post-translational histone modification > histone lysine methylation > JmjC group histone demethylase activities > histone demethylase (KDM3) (1):
- AagrBONN_evm.TU.Sc2ySwM_344.1581

Chromatin organisation > post-translational histone modification > histone lysine methylation > JmjC group histone demethylase activities > histone demethylase (KDM5) (1):
- AagrBONN_evm.TU.Sc2ySwM_228.1951

Chromatin organisation > post-translational histone modification > histone lysine methylation > JmjC group histone demethylase activities > histone demethylase (JMJD6) (4):
AagrBONN_evm.TU.Sc2ySwM_228.4998 AagrBONN_evm.TU.Sc2ySwM_228.5001 AagrBONN_evm.TU.Sc2ySwM_228.5005 AagrBONN_evm.TU.Sc2ySwM_368.1680

Chromatin organisation > post-translational histone modification > histone lysine methylation > JmjC group histone demethylase activities > histone demethylase (PKDM7) (1):
AagrBONN_evm.TU.Sc2ySwM_228.1475

Chromatin organisation > post-translational histone modification > histone lysine methylation > JmjC group histone demethylase activities > histone demethylase (PKDM8) (1):
- AagrBONN_evm.TU.Sc2ySwM_368.1737

Chromatin organisation > post-translational histone modification > histone lysine methylation > JmjC group histone demethylase activities > histone demethylase (PKDM11) (1):
AagrBONN_evm.TU.Sc2ySwM_344.3069

Chromatin organisation > post-translational histone modification > histone lysine methylation > JmjC group histone demethylase activities > histone demethylase (PKDM12) (1):
AagrBONN_evm.TU.Sc2ySwM_117.3437
